# Aco012846 targets

Organism: Ananas comosus
Source: PlantRegMap
Method: promoter scan with the factor's binding motif, no further support

Genes with the motif in their promoter (259):
Aco000086, Aco000115, Aco000129, Aco000391, Aco000624, Aco000625, Aco000696, Aco000723, Aco000756, Aco000784, Aco000810, Aco000815, Aco000939, Aco001072, Aco001131, Aco001204, Aco001230, Aco001390, Aco001529, Aco001737, Aco001966, Aco002084, Aco002189, Aco002226, Aco002227,
Aco002349, Aco002392, Aco002464, Aco002624, Aco002685, Aco002759, Aco002826, Aco002895, Aco002902, Aco002931, Aco003003, Aco003025, Aco003029, Aco003032, Aco003086, Aco003110, Aco003131, Aco003294, Aco003514, Aco003634, Aco003678, Aco003704, Aco003716, Aco003841, Aco003960,
Aco004155, Aco004209, Aco004303, Aco004339, Aco004550, Aco004592, Aco004598, Aco004619, Aco004665, Aco004777, Aco004901, Aco004925, Aco004955, Aco004975, Aco005018, Aco005042, Aco005098, Aco005399, Aco005477, Aco005500, Aco005586, Aco005605, Aco005618, Aco005644, Aco005657,
Aco005665, Aco005801, Aco005802, Aco005830, Aco006161, Aco006179, Aco006322, Aco006399, Aco006439, Aco006811, Aco006979, Aco007261, Aco007289, Aco007350, Aco007641, Aco007885, Aco007952, Aco007961, Aco007980, Aco007998, Aco008044, Aco008252, Aco008254, Aco008377, Aco008461,
Aco008488, Aco008491, Aco008542, Aco008582, Aco008677, Aco008924, Aco008947, Aco009040, Aco009069, Aco009257, Aco009259, Aco009262, Aco009275, Aco009490, Aco009499, Aco009539, Aco010029, Aco010034, Aco010035, Aco010274, Aco010304, Aco010322, Aco010326, Aco010483, Aco010565,
Aco010595, Aco010616, Aco010634, Aco010808, Aco010962, Aco011241, Aco011250, Aco011358, Aco011378, Aco011402, Aco011415, Aco011581, Aco011704, Aco011795, Aco011827, Aco012058, Aco012096, Aco012098, Aco012152, Aco012416, Aco012683, Aco012703, Aco012734, Aco012854, Aco013079,
Aco013376, Aco013420, Aco013816, Aco014005, Aco014160, Aco014177, Aco014232, Aco014281, Aco014417, Aco014500, Aco014597, Aco014604, Aco014622, Aco014703, Aco014925, Aco015083, Aco015258, Aco015269, Aco015322, Aco015692, Aco016058, Aco016059, Aco016075, Aco016134, Aco016255,
Aco016286, Aco016318, Aco016404, Aco016501, Aco016884, Aco017158, Aco017246, Aco017298, Aco017414, Aco017801, Aco017891, Aco018065, Aco018433, Aco018523, Aco018565, Aco018673, Aco018696, Aco018891, Aco018899, Aco018917, Aco019058, Aco019216, Aco019253, Aco019307, Aco019621,
Aco019805, Aco019913, Aco020162, Aco021221, Aco021230, Aco021287, Aco021380, Aco021601, Aco021653, Aco021754, Aco021913, Aco021998, Aco022164, Aco022262, Aco022341, Aco022350, Aco022624, Aco022629, Aco022651, Aco022792, Aco023092, Aco023282, Aco023430, Aco023735, Aco023892,
Aco023935, Aco024241, Aco024267, Aco024521, Aco024640, Aco025351, Aco025367, Aco025624, Aco025653, Aco025714, Aco025979, Aco026181, Aco026506, Aco026682, Aco026995, Aco027534, Aco027699, Aco028132, Aco028212, Aco028603, Aco028785, Aco028894, Aco029189, Aco029260, Aco029511,
Aco029659, Aco030007, Aco030099, Aco030290, Aco030299, Aco030335, Aco030785, Aco031448, Aco031884
